A KEGG organism pathway
Organism: Chryseobacterium manosquense (Prokaryotes > Bacteria > Bacteroidota > Chryseobacterium)
Genes are placed on KEGG's reference pathway by orthology. The organism may not use every step.
Only part of this genome's gene assignments is listed here.

Genes
pfkA (H0S70_06785): 6-phosphofructokinase 1 [K00850; EC 2.7.1.11]
ppk1 (H0S70_08090): polyphosphate kinase [K00937; EC 2.7.4.1]
eno (H0S70_08835): enolase 1/2/3 [K01689; EC 4.2.1.11]
rho (H0S70_09885): transcription termination factor Rho [K03628]
dnaK (H0S70_08030): molecular chaperone DnaK [K04043]
groL (H0S70_12615): chaperonin GroEL [K04077; EC 5.6.1.7]
rnr (H0S70_10825): ribonuclease R [K12573; EC 3.1.13.1]
rny (H0S70_00510): ribonucrease Y [K18682; EC 3.1.-.-]

Name of this pathway: RNA degradation - Chryseobacterium manosquense
KEGG pathway cmaq03018
Class: Genetic Information Processing > Folding, sorting and degradation

The correct processing, quality control and turnover of cellular RNA molecules are critical to many aspects in the expression of genetic information. In eukaryotes, two major pathways of mRNA decay exist and both pathways are initiated by poly(A) shortening of the mRNA. In the 5' to 3' pathway, this is followed by decapping which then permits the 5' to 3' exonucleolytic degradation of transcripts. In the 3' to 5' pathway, the exosome, a large multisubunit complex, plays a key role. The exosome exists in archaeal cells, too. In bacteria, endoribonuclease E, a key enzyme involved in RNA decay and processing, organizes a protein complex called degradosome. RNase E or R interacts with the phosphate-dependent exoribonuclease polynucleotide phosphorylase, DEAD-box helicases, and additional factors in the RNA-degrading complex.
